Vesicle trafficking > post-Golgi trafficking > vesicle tethering > HOPS/CORVET tethering complexes
Olea europaea, MapMan bin assignment (PLAZA 5.0)

Identifier: 22.3.4.9
Parent bin: Vesicle trafficking > post-Golgi trafficking > vesicle tethering
Child terms with annotated genes: Vesicle trafficking > post-Golgi trafficking > vesicle tethering > HOPS/CORVET tethering complexes > component VPS11 (2); Vesicle trafficking > post-Golgi trafficking > vesicle tethering > HOPS/CORVET tethering complexes > component VPS16/VCL1 (2); Vesicle trafficking > post-Golgi trafficking > vesicle tethering > HOPS/CORVET tethering complexes > component VPS18 (3); Vesicle trafficking > post-Golgi trafficking > vesicle tethering > HOPS/CORVET tethering complexes > component VPS33 (1); Vesicle trafficking > post-Golgi trafficking > vesicle tethering > HOPS/CORVET tethering complexes > HOPS-specific component VPS39 (3); Vesicle trafficking > post-Golgi trafficking > vesicle tethering > HOPS/CORVET tethering complexes > HOPS-specific component VPS41/VAM2 (2); Vesicle trafficking > post-Golgi trafficking > vesicle tethering > HOPS/CORVET tethering complexes > CORVET-specific component VPS3 (1); Vesicle trafficking > post-Golgi trafficking > vesicle tethering > HOPS/CORVET tethering complexes > CORVET-specific component VPS8 (1)

Vesicle trafficking > post-Golgi trafficking > vesicle tethering > HOPS/CORVET tethering complexes > component VPS11 (2):
- Oeu012343.5
- Oeu040469.1

Vesicle trafficking > post-Golgi trafficking > vesicle tethering > HOPS/CORVET tethering complexes > component VPS16/VCL1 (2):
- Oeu010987.1
- Oeu020048.5

Vesicle trafficking > post-Golgi trafficking > vesicle tethering > HOPS/CORVET tethering complexes > component VPS18 (3):
Oeu001695.1, Oeu001693.1, Oeu001692.1

Vesicle trafficking > post-Golgi trafficking > vesicle tethering > HOPS/CORVET tethering complexes > component VPS33 (1):
Oeu000792.2

Vesicle trafficking > post-Golgi trafficking > vesicle tethering > HOPS/CORVET tethering complexes > HOPS-specific component VPS39 (3):
Oeu033646.1 Oeu042264.1 Oeu042265.1

Vesicle trafficking > post-Golgi trafficking > vesicle tethering > HOPS/CORVET tethering complexes > HOPS-specific component VPS41/VAM2 (2):
- Oeu000610.1
- Oeu035522.1

Vesicle trafficking > post-Golgi trafficking > vesicle tethering > HOPS/CORVET tethering complexes > CORVET-specific component VPS3 (1):
Oeu000486.1

Vesicle trafficking > post-Golgi trafficking > vesicle tethering > HOPS/CORVET tethering complexes > CORVET-specific component VPS8 (1):
- Oeu028215.3
